Clostridium botulinum AM282
===========================

Carbohydrate-active enzymes of this genome, by CAZy family (locus or protein name [GenBank protein]).
Taxonomy ID: 1491
Lineage: cellular organisms; Bacteria; Bacillati; Bacillota; Clostridia; Eubacteriales; Clostridiaceae; Clostridium; group; Clostridium botulinum
Glycoside Hydrolases (GH) in 32 proteins; GlycosylTransferases (GT) in 45 proteins; Carbohydrate Esterases (CE) in 7 proteins; Carbohydrate-Binding Modules (CBM) in 12 proteins

GH1 (4): RSJ10_2936 (fragment) [APQ76156.1]; RSJ10_1105 [APQ76999.1]; RSJ10_2935 (fragment) [APQ78137.1]; RSJ10_1416 [APQ76745.1]
GH4 (4): RSJ10_501 (MalH) [APQ75379.1]; RSJ10_3475 [APQ75490.1]; RSJ10_490 (MalH) [APQ76082.1]; RSJ10_480 (PagL) [APQ77007.1]
GH13 (3): RSJ10_2111 (fragment) [APQ75296.1]; RSJ10_2110 (fragment) [APQ76356.1]; RSJ10_1801 [APQ75306.1]
GH14+CBM20 (1): RSJ10_1417 (SpoII) [APQ77622.1]
GH18 (2): RSJ10_2917 [APQ77633.1]; RSJ10_947 [APQ75300.1]
GH18+CBM12 (1): RSJ10_1283 [APQ77021.1]
GH18+CBM5+CBM5 (1): RSJ10_1305 [APQ76195.1]
GH23 (2): RSJ10_3108 [APQ75492.1]; RSJ10_3387 [APQ76500.1]
GH25 (2): RSJ10_2375 [APQ78297.1]; RSJ10_971 [APQ77910.1]
GH30 (1): RSJ10_1414 [APQ77634.1]
GH39 (1): RSJ10_2872 [APQ75901.1]
GH73 (2): RSJ10_3213 [APQ78345.1]; RSJ10_1895 [APQ78326.1]
GH113 (1): RSJ10_1511 [APQ77895.1]
GH170 (2): RSJ10_1571 [APQ77479.1]; RSJ10_3469 [APQ75484.1]
GHnc (2): RSJ10_3211 [APQ77616.1]; RSJ10_1615 [APQ78122.1]
GT2 (16): RSJ10_509 [APQ77998.1]; RSJ10_3228 (fragment) [APQ75447.1]; RSJ10_1926 [APQ77106.1]; RSJ10_2816 [APQ75369.1]; RSJ10_2162 [APQ76314.1]; RSJ10_2801 [APQ75712.1]; RSJ10_2711 [APQ76623.1]; RSJ10_2803 [APQ77710.1]; RSJ10_2166 [APQ75611.1]; RSJ10_1509 [APQ78487.1]; RSJ10_2646 [APQ75820.1]; RSJ10_2163 [APQ77379.1]; RSJ10_2799 [APQ78535.1]; RSJ10_2192 [APQ76111.1]; RSJ10_2819 [APQ77561.1]; RSJ10_2802 [APQ75723.1]
GT2+GT4 (1): RSJ10_2193 [APQ75868.1]
GT4 (10): RSJ10_296 [APQ76670.1]; RSJ10_3200 [APQ78425.1]; RSJ10_77 [APQ77612.1]; RSJ10_2800 [APQ76451.1]; RSJ10_1281 (fragment) [APQ77277.1]; RSJ10_3195 [APQ76970.1]; RSJ10_291 [APQ76607.1]; RSJ10_3196 [APQ75552.1]; RSJ10_3198 [APQ75677.1]; RSJ10_2793 [APQ78417.1]
GT26 (1): RSJ10_3191 [APQ76218.1]
GT28 (2): RSJ10_2851 (MurG) [APQ77565.1]; RSJ10_309 [APQ76790.1]
GT51 (2): RSJ10_3832 [APQ78573.1]; RSJ10_3182 [APQ76570.1]
GT84+GH189+GH94 (1): RSJ10_3447 [APQ77680.1]
GT100 (1): RSJ10_2780 [APQ78393.1]
GT111 (1): RSJ10_2781 [APQ77180.1]
GT119 (4): RSJ10_1669 (FtsW) [APQ75743.1]; RSJ10_3092 (MrdB) [APQ78491.1]; RSJ10_842 (MrdB) [APQ75008.1]; RSJ10_3498 [APQ75426.1]
GT121 (1): RSJ10_3197 [APQ75791.1]
GT132 (1): RSJ10_3202 [APQ78271.1]
GTnc (3): RSJ10_2795 [APQ76087.1]; RSJ10_3201 [APQ78447.1]; RSJ10_2778 [APQ76428.1]
CE4 (6): RSJ10_417 [APQ76020.1]; RSJ10_3190 (PdaA) [APQ75021.1]; RSJ10_2867 [APQ76812.1]; RSJ10_573 [APQ77045.1]; RSJ10_2889 [APQ76628.1]; RSJ10_3263 (PdaB) [APQ76018.1]
CE9 (1): RSJ10_2919 (NagA) [APQ77248.1]
CBM5 (1): RSJ10_2198 [APQ78440.1]
CBM12 (1): RSJ10_2081 [APQ76409.1]
CBM13+CBM13 (1): RSJ10_3974 [APQ78750.1]
CBM50 (4): RSJ10_1884 [APQ76458.1]; RSJ10_300 [APQ76522.1]; RSJ10_1596 [APQ78488.1]; RSJ10_2391 [APQ77159.1]
CBM50+CBM50 (1): RSJ10_1548 [APQ77782.1]
CBM50+CBM50+GH18 (1): RSJ10_1425 [APQ76971.1]